MapMan bin: Cell cycle organisation > mitosis and meiosis > sister chromatid separation > cohesin loading > SCC2-SCC4 adherin complex
Species: Anthoceros agrestis
Database: MapMan bin assignment (PLAZA 5.0)
Identifier: 13.3.4.2.1
Parent bin: Cell cycle organisation > mitosis and meiosis > sister chromatid separation > cohesin loading
Child terms with annotated genes: Cell cycle organisation > mitosis and meiosis > sister chromatid separation > cohesin loading > SCC2-SCC4 adherin complex > adherin (SCC2) (1); Cell cycle organisation > mitosis and meiosis > sister chromatid separation > cohesin loading > SCC2-SCC4 adherin complex > adherin (SCC4) (1)

Cell cycle organisation > mitosis and meiosis > sister chromatid separation > cohesin loading > SCC2-SCC4 adherin complex > adherin (SCC2) (1):
- AagrBONN_evm.TU.Sc2ySwM_344.3096

Cell cycle organisation > mitosis and meiosis > sister chromatid separation > cohesin loading > SCC2-SCC4 adherin complex > adherin (SCC4) (1):
AagrBONN_evm.TU.Sc2ySwM_117.3516
